Selenocysteinyl-tRNA(Sec) biosynthesis in Periconia macrospinosa

Class: Aminoacyl-tRNA biosynthesis. Proteins placed by automatic annotation (unreviewed entries).

Other members. Genes: DM02DRAFT_677652 (A0A2V1D2G5), DM02DRAFT_653258 (A0A2V1E0T9)
